Methylglyoxal degradation in Sinorhizobium mexicanum

Class: Secondary metabolite metabolism. Proteins placed by automatic annotation (unreviewed entries).

Sub-pathway: (R)-lactate from methylglyoxal
Step 1 of 2: lactoylglutathione lyase (EC 4.4.1.5). Genes: gloA (FKV68_29250, A0A859QI68)
  (R)-S-lactoylglutathione = methylglyoxal + glutathione [RHEA:19069]
Step 2 of 2: hydroxyacylglutathione hydrolase (EC 3.1.2.6). Genes: gloB (FKV68_17125, A0A859R075)
  an S-(2-hydroxyacyl)glutathione + H2O = a 2-hydroxy carboxylate + glutathione + H(+) [RHEA:21864]
